Organism: Oleidesulfovibrio alaskensis G20. Proteins placed by automatic annotation (unreviewed entries).

Sub-pathway: AMP from ADP
Step 1 of 1: adenylate kinase (EC 2.7.4.3). Genes: adk (Dde_2028, Q30ZS1)
  AMP + ATP = 2 ADP [RHEA:12973]

Pathway: AMP biosynthesis via salvage pathway (purine metabolism) in Oleidesulfovibrio alaskensis G20.
